Organism: Oryza sativa ssp. indica
Source: MapMan bin assignment (PLAZA 5.0)

Genes assigned to this bin (3):
- OsR498G1221435400.01
- OsR498G1120147500.01
- OsR498G0407508500.01

MapMan bin: Vesicle trafficking > ER export trafficking > Coat protein II (COPII) coatomer machinery > coat protein complex > Sec23/24 cargo adaptor subcomplex > component Sec24
Identifier: 22.1.1.1.3.2
Parent bin: Vesicle trafficking > ER export trafficking > Coat protein II (COPII) coatomer machinery > coat protein complex > Sec23/24 cargo adaptor subcomplex
